Organism: Erigeron canadensis
Source: MapMan bin assignment (PLAZA 5.0)

Genes assigned to this bin (2):
- ECA246G2439
- ECA248G0104

MapMan bin: RNA processing > messenger ribonucleoparticle (mRNP) export > TREX/THO mRNP trafficking complex > helicase (UAP56)
Identifier: 16.10.1.3
Parent bin: RNA processing > messenger ribonucleoparticle (mRNP) export > TREX/THO mRNP trafficking complex
